Thiamine Metabolism in Aspergillus oryzae
Subsystem of panAsp_v1 (panAsp-GEM), a genome-scale metabolic model of Aspergillus oryzae. It holds 8 reactions and 3 genes.

- 5-amino-1-(5-phospho-D-ribosyl)imidazole -> 4-amino-5-hydroxymethyl-2-methylpyrimidine in the cytoplasm. Thiamine biosynthesis protein (ThiC), no gene assigned.
- 4-amino-5-hydroxymethyl-2-methylpyrimidine + ATP -> ADP + 4-amino-2-methyl-5-phosphomethylpyrimidine in the cytoplasm. Hydroxymethylpyrimidine kinase (EC 2.7.1.49), no gene assigned.
- 4-amino-2-methyl-5-phosphomethylpyrimidine + ATP -> ADP + 4-amino-2-methyl-5-diphosphomethylpyrimidine in the cytoplasm. Phosphomethylpyrimidine kinase (EC 2.7.4.7), no gene assigned.
- 4-amino-2-methyl-5-diphosphomethylpyrimidine + 4-methyl-5-(2-phosphonooxyethyl)thiazole -> diphosphate + thiamin monophosphate in the cytoplasm. Hydroxyethylthiazole kinase (EC 2.5.1.3), encoded by AO090011000799.
- ATP + thiamin monophosphate <-> ADP + thiamin diphosphate in the cytoplasm. Thiamine-phosphate kinase (EC 2.7.4.16), no gene assigned.
- ATP + 5-(2-hydroxyethyl)-4-methylthiazole -> ADP + 4-methyl-5-(2-phosphonooxyethyl)thiazole in the cytoplasm. Hydroxyethylthiazole kinase (EC 2.7.1.50), encoded by AO090011000799.
- ATP + thiamin -> ADP + thiamin monophosphate in the cytoplasm. Thiamine kinase (EC 2.7.1.89), no gene assigned.
- ATP + thiamin -> AMP + thiamin diphosphate in the cytoplasm. Thiamine pyrophosphokinase (EC 2.7.6.2), encoded by AO090012000697 or AO090026000733.

Genes: AO090011000799, AO090012000697, AO090026000733